Organism: Paraglaciecola polaris LMG 21857. Proteins placed by automatic annotation (unreviewed entries).

Sub-pathway: 7,8-dihydroneopterin triphosphate from GTP
Step 1 of 1: GTP cyclohydrolase I (EC 3.5.4.16). Genes: folE2 (GPLA_4770, K6YSE3), folE2 (GPLA_4091, K7AI90)
  GTP + H2O = 7,8-dihydroneopterin 3'-triphosphate + formate + H(+) [RHEA:17473]

Pathway: 7,8-dihydroneopterin triphosphate biosynthesis (cofactor biosynthesis) in Paraglaciecola polaris LMG 21857.
